Pathway: Nicotinate and nicotinamide metabolism - Thermocoleostomius sinensis
KEGG pathway tsin00760
Organism: Thermocoleostomius sinensis (Prokaryotes > Bacteria > Cyanobacteriota > Thermocoleostomius)
The steps and any description are KEGG's general ones. This genome's genes are matched to them by orthology.
Class: Metabolism > Metabolism of cofactors and vitamins

## NAD biosynthesis, aspartate => quinolinate => NAD (module M00115, complete in this genome)
Step 1: L-Aspartate => Iminoaspartate. L-Aspartate + Oxygen <=> Iminoaspartate + Hydrogen peroxide (R00481, EC 1.4.3.16). Catalysed by L-aspartate oxidase: nadB (OXH18_10150).
Step 2: Iminoaspartate => Quinolinate. Quinolinate + 2 H2O + Orthophosphate <=> Iminoaspartate + Glycerone phosphate (R04292, EC 2.5.1.72). Catalysed by quinolinate synthase: nadA (OXH18_19895).
Step 3: Quinolinate => Nicotinate D-ribonucleotide. Nicotinate D-ribonucleotide + Diphosphate + CO2 <=> Quinolinate + 5-Phospho-alpha-D-ribose 1-diphosphate (R03348, EC 2.4.2.19). Catalysed by nicotinate-nucleotide pyrophosphorylase (carboxylating): nadC (OXH18_08770).
Step 4: Nicotinate D-ribonucleotide <=> Deamino-NAD+. ATP + Nicotinate D-ribonucleotide <=> Diphosphate + Deamino-NAD+ (R03005, EC 2.7.7.18). Catalysed by nicotinate-nucleotide adenylyltransferase: OXH18_18985, nadD (OXH18_20495).
Step 5: Deamino-NAD+ => NAD+. ATP + Deamino-NAD+ + L-Glutamine + H2O <=> AMP + Diphosphate + NAD+ + L-Glutamate (R00257, EC 6.3.5.1). Catalysed by NAD+ synthase (glutamine-hydrolysing): OXH18_17000.

## Further reactions
  Succinate semialdehyde => Succinate. Succinate semialdehyde + NAD+ + H2O <=> Succinate + NADH + H+ (R00713, EC 1.2.1.16). Catalysed by succinate-semialdehyde dehydrogenase / glutarate-semialdehyde dehydrogenase: OXH18_21955.
  Succinate semialdehyde => Succinate. Succinate semialdehyde + NADP+ + H2O <=> Succinate + NADPH + H+ (R00714, EC 1.2.1.16, 1.2.1.79). Catalysed by succinate-semialdehyde dehydrogenase / glutarate-semialdehyde dehydrogenase: OXH18_21955.
  Nicotinate D-ribonucleotide <=> Nicotinate. Nicotinate D-ribonucleotide + Diphosphate + ADP + Orthophosphate <=> Nicotinate + 5-Phospho-alpha-D-ribose 1-diphosphate + ATP + H2O + H+ (R01724, EC 6.3.4.21). Catalysed by nicotinate phosphoribosyltransferase: OXH18_18980.
  Nicotinate D-ribonucleotide => Nicotinate D-ribonucleoside. Nicotinate D-ribonucleotide + H2O <=> Nicotinate D-ribonucleoside + Orthophosphate (R03346, EC 3.1.3.5). Catalysed by 5'/3'-nucleotidase: surE (OXH18_00710), surE (OXH18_17780).
  Nicotinamide D-ribonucleotide <=> NAD+. ATP + Nicotinamide D-ribonucleotide <=> Diphosphate + NAD+ (R00137, EC 2.7.7.18). Catalysed by nicotinate-nucleotide adenylyltransferase: OXH18_18985, nadD.
  NAD+ => NADP+. ATP + NAD+ <=> ADP + NADP+ (R00104, EC 2.7.1.23). Catalysed by NAD+ kinase: OXH18_14310, OXH18_09715.
  NAD+ <=> NADP+. NADPH + NAD+ + H+ <=> NADP+ + NADH + H+ (R13176, EC 7.1.1.1). Catalysed by proton-translocating NAD(P)+ transhydrogenase subunit alpha: pntA (OXH18_21160); proton-translocating NAD(P)+ transhydrogenase subunit beta: pntB (OXH18_21155).
  Nicotinamide D-ribonucleotide => Nicotinamide-beta-riboside. Nicotinamide D-ribonucleotide + H2O <=> Nicotinamide-beta-riboside + Orthophosphate (R02323, EC 3.1.3.5). Catalysed by 5'/3'-nucleotidase: surE.

## Modules complete in this genome
  NAD biosynthesis, aspartate => quinolinate => NAD (M00115)
